Myo-inositol degradation into D-glucuronate in Ectocarpus siliculosus

Class: Polyol metabolism. Proteins placed by automatic annotation (unreviewed entries).

Sub-pathway: D-glucuronate from myo-inositol
Step 1 of 1: inositol oxygenase (EC 1.13.99.1). Genes: Esi_0171_0010 (D7FMU6)
  myo-inositol + O2 = D-glucuronate + H2O + H(+) [RHEA:23696]
